# Chromatin organisation > post-translational histone modification > PRC1 bifunctional histone ubiquitination and methylation reader complex > core components > modification writer component RING1

Organism: Digitaria exilis
Source: MapMan bin assignment (PLAZA 5.0)

Genes assigned to this bin (6):
Dexi5A01G0029710, Dexi3B01G0020460, Dexi3A01G0019860, Dexi5B01G0029890, Dexi9B01G0017670, Dexi9A01G0018020

Identifier: 12.3.6.1.2
Parent bin: Chromatin organisation > post-translational histone modification > PRC1 bifunctional histone ubiquitination and methylation reader complex > core components
